MapMan bin: Phytohormone action > strigolactone > biosynthesis > oxidoreductase (LBO)
Species: Medicago truncatula
Database: MapMan bin assignment (PLAZA 5.0)
Identifier: 11.9.1.5
Parent bin: Phytohormone action > strigolactone > biosynthesis

Genes assigned to this bin (1):
- Medtr2g437380
